Organism: Zoysia japonica ssp. nagirizaki
Source: MapMan bin assignment (PLAZA 5.0)

Genes assigned to this bin (1):
- Zjn_sc00018.1.g06150.1.sm.mk

MapMan bin: Cell cycle organisation > DNA replication > telomere replication > telomere integrity maintenance complex > component CTC1
Identifier: 13.2.5.2.3
Parent bin: Cell cycle organisation > DNA replication > telomere replication > telomere integrity maintenance complex
